MapMan bin: Lipid metabolism > phytosterol biosynthesis > phytosterol homeostasis
Species: Fragaria vesca
Database: MapMan bin assignment (PLAZA 5.0)
Identifier: 5.5.5
Parent bin: Lipid metabolism > phytosterol biosynthesis
Child terms with annotated genes: Lipid metabolism > phytosterol biosynthesis > phytosterol homeostasis > regulatory protein (HISE1) (1)

Lipid metabolism > phytosterol biosynthesis > phytosterol homeostasis > regulatory protein (HISE1) (1):
FvH4_5g29191
